EMBL GEMs Tersicoccus phoenicis DSM 30849: PHAs Metabolism
Organism: Tersicoccus phoenicis DSM 30849
6 reactions and 1 gene.
The model file names no subsystems; reactions are grouped by the subsystem or pathway that their identifiers have in BiGG, VMH, KEGG or MetaCyc, so a group may be only a fragment of its pathway.

reaction | equation | compartment | EC | gene rule | PMID
3HAACOAT120: 3 Hydroxyacyl ACPCoA Transacylase | (R)-3-Hydroxydodecanoyl-[acyl-carrier protein] + CoA ⇌ Acyl carrier protein + (R)-3-Hydroxydodecanoyl-CoA | cytosol | - | - | -
3HAACOAT140: 3 Hydroxyacyl ACPCoA Transacylase | (R)-3-Hydroxytetradecanoyl-[acyl-carrier protein] + CoA ⇌ Acyl carrier protein + (R)-3-hydroxytetradecanoyl-coa | cytosol | - | - | -
3HAACOAT80: 3 Hydroxyacyl ACPCoA Transacylase | (R)-3-Hydroxyoctanoyl-[acyl-carrier protein] + CoA ⇌ Acyl carrier protein + (R)-Hydroxyoctanoyl-CoA | cytosol | - | - | -
RHACOAR80: 3R  3 Hydroxyacyl CoANADP oxidoreductase | 3-Oxooctanoyl-CoA + H+ + NADPH ⇌ NADP+ + (R)-Hydroxyoctanoyl-CoA | cytosol | 1.1.1.36 | WP_076702792.1 | -
RHACOAR140: 3R  3 Hydroxyacyl CoANADP oxidoreductase | 3-Oxotetradecanoyl-CoA + H+ + NADPH ⇌ NADP+ + (R)-3-hydroxytetradecanoyl-coa | cytosol | 1.1.1.36 | WP_076702792.1 | -
RHACOAR120: R  Hydroxyacyl CoANADP oxidoreductase | 3-Oxododecanoyl-CoA + H+ + NADPH ⇌ NADP+ + (R)-3-Hydroxydodecanoyl-CoA | cytosol | - | WP_076702792.1 | -